MRPS34: predicted functional interactions
Reactome functional interaction network. Organism: Homo sapiens.

- MRPS34 has a predicted functional interaction (classifier score) with FASTKD2 (0.89), MTG1 (0.90).